Protein biosynthesis > translation initiation > Pre-Initiation Complex (PIC) module
Oryza sativa Kitaake, MapMan bin assignment (PLAZA 5.0)

Identifier: 17.4.1
Parent bin: Protein biosynthesis > translation initiation
Child terms with annotated genes: Protein biosynthesis > translation initiation > Pre-Initiation Complex (PIC) module > eIF1 PIC assembly factor activity (6); Protein biosynthesis > translation initiation > Pre-Initiation Complex (PIC) module > eIF2 Met-tRNA binding factor activity (18); Protein biosynthesis > translation initiation > Pre-Initiation Complex (PIC) module > eIF3 mRNA-to-PIC binding complex (20)

Protein biosynthesis > translation initiation > Pre-Initiation Complex (PIC) module > eIF1 PIC assembly factor activity (6):
- OsKitaake01g361300
- OsKitaake02g134200
- OsKitaake04g271600
- OsKitaake05g201000
- OsKitaake06g145200
- OsKitaake07g169100

Protein biosynthesis > translation initiation > Pre-Initiation Complex (PIC) module > eIF2 Met-tRNA binding factor activity (18):
- OsKitaake02g379000
- OsKitaake02g392300
- OsKitaake03g143900
- OsKitaake03g167500
- OsKitaake03g270600
- OsKitaake03g318500
- OsKitaake04g180900
- OsKitaake06g143800
- OsKitaake06g268000
- OsKitaake07g275200
- OsKitaake07g283500
- OsKitaake09g055700
- OsKitaake10g083600
- OsKitaake11g113900
- OsKitaake12g054600
- OsKitaake12g135200
- OsKitaake12g205100
- OsKitaake12g213500

Protein biosynthesis > translation initiation > Pre-Initiation Complex (PIC) module > eIF3 mRNA-to-PIC binding complex (20):
OsKitaake02g018000 OsKitaake04g099200 OsKitaake02g018900 OsKitaake05g003600 OsKitaake05g089400 OsKitaake04g001100 OsKitaake05g198800 OsKitaake05g079800 OsKitaake08g110100 OsKitaake01g090900 OsKitaake07g153800 OsKitaake10g199000 OsKitaake03g064100 OsKitaake02g361900 OsKitaake05g265400 OsKitaake07g019700 OsKitaake07g076300 OsKitaake07g045400 OsKitaake02g361800 OsKitaake01g014200
